Nicotinate and nicotinamide metabolism in Botryotinia fuckeliana (strain B05.10)
Subsystem of Path2Models BMID000000141780, a genome-scale metabolic model of Botryotinia fuckeliana (strain B05.10). It holds 11 reactions and 9 genes.
The model assigns no subsystems; reactions are grouped by the KEGG pathway of their KEGG reaction, so a group may be only a fragment of its pathway. Arrows are two-way because the pipeline did not curate directions.

reaction | equation | compartment | EC | gene rule | PMID
Nicotinate-nucleotide:pyrophosphate phosphoribosyltransferase (carboxylating) | 2 H(+) + 5-phosphoribosyl diphosphate + quinolinate(2-) <=> diphosphate(3-) + CO(2) + nicotinate beta-D-ribonucleotide | intracellular | 2.4.2.19 | Bcbna6 [BC1G_09485] | -
ATP:beta-D-ribosylnicotinate 5-phosphotransferase | H(+) + nicotinate beta-D-ribonucleotide + ADP <=> beta-D-ribosylnicotinate + ATP | intracellular | 2.7.1.173 | Bcnrk1 [BC1G_15302] | -
ATP:nicotinamide-nucleotide adenylyltransferase | H(+) + nicotinate beta-D-ribonucleotide + ATP <=> diphosphate(3-) + deamido-NAD(2-) | intracellular | 2.7.7.1, 2.7.7.18 | BCIN_13g01400 [BC1G_04324] | -
Deamido-NAD+:L-glutamine amido-ligase (AMP-forming) | H2O + ATP + deamido-NAD(2-) + L-glutamine zwitterion <=> H(+) + diphosphate(3-) + AMP + NAD(+) + L-glutamate | intracellular | 6.3.1.5, 6.3.5.1 | Bcqns1 [BC1G_14351] | -
ATP:nicotinamide-nucleotide adenylyltransferase | H(+) + ATP + beta-nicotinamide D-ribonucleotide <=> diphosphate(3-) + NAD(+) | intracellular | 2.7.7.1, 2.7.7.18 | BCIN_13g01400 [BC1G_04324] | -
NADPH:NAD+ oxidoreductase | NADPH + NAD(+) <=> NADH(2-) + NADP(+) | intracellular | 1.6.1.1, 1.6.1.2 | BCIN_16g04480 [BC1G_12341] | -
ATP:NAD+ 2'-phosphotransferase | H(+) + NADP(+) + ADP <=> ATP + NAD(+) | intracellular | 2.7.1.23 | BCIN_16g04480 [BC1G_12341] | -
NAD nucleosidase, mitochondrial | H2O + NAD(+) <=> H(+) + nicotinamide + ADP-D-ribose | intracellular | 3.2.2.5, 3.2.2.6, 3.5.1.- | BCIN_11g04080 [BC1G_03384] or Bchst4 [BC1G_03425] or Bchst2 [BC1G_05764] | -
deamido-NAD+:ammonia ligase (AMP-forming) | H(+) + diphosphate(3-) + AMP + NAD(+) <=> NH4(+) + ATP + deamido-NAD(2-) | intracellular | 6.3.1.5, 6.3.5.1 | Bcqns1 [BC1G_14351] | -
Nicotinate D-ribonucleotide:diphosphate phosphoribosyltransferase | H(+) + nicotinate + 5-phosphoribosyl diphosphate <=> diphosphate(3-) + nicotinate beta-D-ribonucleotide | intracellular | 2.4.2.11 | BCIN_01g08350 [BC1G_00079] | -
ATP:N-ribosylnicotinamide 5'-phosphotransferase | H(+) + beta-nicotinamide D-ribonucleotide + ADP <=> beta-nicotinamide D-riboside + ATP | intracellular | 2.7.1.22 | Bcnrk1 [BC1G_15302] | -

Genes: Bcbna6, Bcnrk1, BCIN_13g01400, Bcqns1, BCIN_01g08350, BCIN_16g04480, BCIN_11g04080, Bchst4, Bchst2